Vesicle trafficking > post-Golgi trafficking > target membrane fusion > membrane fusion complexes > Qc-type SNARE components > SFT12-group component
Utricularia gibba, MapMan bin assignment (PLAZA 5.0)

Identifier: 22.3.5.1.4.5
Parent bin: Vesicle trafficking > post-Golgi trafficking > target membrane fusion > membrane fusion complexes > Qc-type SNARE components

Genes assigned to this bin (1):
- unitig_0.g987
